Protein export - Klebsiella pneumoniae subsp. pneumoniae KPNIH30
KEGG pathway kpw03060
Organism: Klebsiella pneumoniae subsp. pneumoniae KPNIH30 (Prokaryotes > Bacteria > Enterobacteria > Klebsiella)
Genes are placed on KEGG's reference pathway by orthology. The organism may not use every step.
Class: Genetic Information Processing > Folding, sorting and degradation

## Genes
* secY (KPNIH30_24450): preprotein translocase subunit SecY [K03076]
* secE (KPNIH30_01100): preprotein translocase subunit SecE [K03073]
* secG (KPNIH30_23795): preprotein translocase subunit SecG [K03075]
* secD (KPNIH30_05675): preprotein translocase subunit SecD [K03072]
* KPNIH30_05680: preprotein translocase subunit SecF [K03074]
* yajC (KPNIH30_05670): preprotein translocase subunit YajC [K03210]
* KPNIH30_26610: membrane protein insertase [K03217]
* secA (KPNIH30_04355): preprotein translocase subunit SecA [K03070; EC 7.4.2.8]
* KPNIH30_25790: preprotein translocase subunit SecB [K03071]
* KPNIH30_04350: SecA regulator SecM [K13301]
* KPNIH30_20240: signal recognition particle [K03106; EC 3.6.5.4]
* KPNIH30_25135: cell division protein FtsY [K03110]
* KPNIH30_00965: preprotein translocase subunit TatA [K03116]
* KPNIH30_00970: preprotein translocase [K03117]
* KPNIH30_00975: twin-arginine protein translocation system subunit TatC [K03118]
* tatE (KPNIH30_07680): preprotein translocase subunit SecE [K03425]
* KPNIH30_20030: signal peptidase I [K03100; EC 3.4.21.89]
* lspA (KPNIH30_03920): lipoprotein signal peptidase [K03101; EC 3.4.23.36]
